Fatty acid degradation - Mammaliicoccus stepanovicii
KEGG pathway sste00071
Organism: Mammaliicoccus stepanovicii (Prokaryotes > Bacteria > Bacilli > Mammaliicoccus)
Genes are placed on KEGG's reference pathway by orthology. The organism may not use every step.
Class: Metabolism > Lipid metabolism

## beta-Oxidation (module M00087, partly present)
Step 1: Palmitoyl-CoA => trans-Hexadec-2-enoyl-CoA. Reaction R01279. No gene is listed for this step.
Step 2: trans-Hexadec-2-enoyl-CoA <=> (S)-3-Hydroxyhexadecanoyl-CoA. (S)-3-Hydroxyhexadecanoyl-CoA <=> trans-Hexadec-2-enoyl-CoA + H2O (R04738, EC 4.2.1.17). Catalysed by enoyl-CoA hydratase: menB_1 (SAMEA4384403_1679).
Step 3: (S)-3-Hydroxyhexadecanoyl-CoA <=> 3-Oxopalmitoyl-CoA. (S)-3-Hydroxyhexadecanoyl-CoA + NAD+ <=> 3-Oxopalmitoyl-CoA + NADH + H+ (R04737, EC 1.1.1.35). Catalysed by 3-hydroxyacyl-CoA dehydrogenase: SAMEA4384403_0205.
Step 4: 3-Oxopalmitoyl-CoA <=> Tetradecanoyl-CoA + Acetyl-CoA. Tetradecanoyl-CoA + Acetyl-CoA <=> CoA + 3-Oxopalmitoyl-CoA (R03991, EC 2.3.1.16). Catalysed by acetyl-CoA acyltransferase: thlA (SAMEA4384403_0206).
Step 5: Tetradecanoyl-CoA => trans-Tetradec-2-enoyl-CoA. Reaction R03990. No gene is listed for this step.
Step 6: trans-Tetradec-2-enoyl-CoA <=> (S)-3-Hydroxytetradecanoyl-CoA. (S)-3-Hydroxytetradecanoyl-CoA <=> trans-Tetradec-2-enoyl-CoA + H2O (R04740, EC 4.2.1.17). Catalysed by enoyl-CoA hydratase: menB_1.
Step 7: (S)-3-Hydroxytetradecanoyl-CoA <=> 3-Oxotetradecanoyl-CoA. (S)-3-Hydroxytetradecanoyl-CoA + NAD+ <=> 3-Oxotetradecanoyl-CoA + NADH (R04739, EC 1.1.1.35). Catalysed by 3-hydroxyacyl-CoA dehydrogenase: SAMEA4384403_0205.
Step 8: 3-Oxotetradecanoyl-CoA <=> Lauroyl-CoA + Acetyl-CoA. Lauroyl-CoA + Acetyl-CoA <=> CoA + 3-Oxotetradecanoyl-CoA (R03858, EC 2.3.1.16). Catalysed by acetyl-CoA acyltransferase: thlA.
Step 9: Lauroyl-CoA => 2-trans-Dodecenoyl-CoA. Reaction R03857. No gene is listed for this step.
Step 10: 2-trans-Dodecenoyl-CoA <=> (S)-3-Hydroxydodecanoyl-CoA. (S)-3-Hydroxydodecanoyl-CoA <=> 2-trans-Dodecenoyl-CoA + H2O (R04170, EC 4.2.1.17). Catalysed by enoyl-CoA hydratase: menB_1.
Step 11: (S)-3-Hydroxydodecanoyl-CoA <=> 3-Oxododecanoyl-CoA. (S)-3-Hydroxydodecanoyl-CoA + NAD+ <=> 3-Oxododecanoyl-CoA + NADH + H+ (R04741, EC 1.1.1.35). Catalysed by 3-hydroxyacyl-CoA dehydrogenase: SAMEA4384403_0205.
Step 12: 3-Oxododecanoyl-CoA <=> Decanoyl-CoA + Acetyl-CoA. Decanoyl-CoA + Acetyl-CoA <=> CoA + 3-Oxododecanoyl-CoA (R04742, EC 2.3.1.16). Catalysed by acetyl-CoA acyltransferase: thlA.
Step 13: Decanoyl-CoA => trans-Dec-2-enoyl-CoA. Reaction R04754. No gene is listed for this step.
Step 14: trans-Dec-2-enoyl-CoA <=> (S)-Hydroxydecanoyl-CoA. (S)-Hydroxydecanoyl-CoA <=> trans-Dec-2-enoyl-CoA + H2O (R04744, EC 4.2.1.17). Catalysed by enoyl-CoA hydratase: menB_1.
Step 15: (S)-Hydroxydecanoyl-CoA <=> 3-Oxodecanoyl-CoA. (S)-Hydroxydecanoyl-CoA + NAD+ <=> 3-Oxodecanoyl-CoA + NADH + H+ (R04743, EC 1.1.1.35). Catalysed by 3-hydroxyacyl-CoA dehydrogenase: SAMEA4384403_0205.
Step 16: 3-Oxodecanoyl-CoA <=> Octanoyl-CoA + Acetyl-CoA. Octanoyl-CoA + Acetyl-CoA <=> CoA + 3-Oxodecanoyl-CoA (R03778, EC 2.3.1.16). Catalysed by acetyl-CoA acyltransferase: thlA.
Step 17: Octanoyl-CoA => trans-Oct-2-enoyl-CoA. Reaction R03777. No gene is listed for this step.
Step 18: trans-Oct-2-enoyl-CoA <=> (S)-3-Hydroxyoctanoyl-CoA. (S)-3-Hydroxyoctanoyl-CoA <=> trans-Oct-2-enoyl-CoA + H2O (R04746, EC 4.2.1.17). Catalysed by enoyl-CoA hydratase: menB_1.
Step 19: (S)-3-Hydroxyoctanoyl-CoA <=> 3-Oxooctanoyl-CoA. (S)-3-Hydroxyoctanoyl-CoA + NAD+ <=> 3-Oxooctanoyl-CoA + NADH + H+ (R04745, EC 1.1.1.35). Catalysed by 3-hydroxyacyl-CoA dehydrogenase: SAMEA4384403_0205.
Step 20: 3-Oxooctanoyl-CoA <=> Hexanoyl-CoA + Acetyl-CoA. Hexanoyl-CoA + Acetyl-CoA <=> CoA + 3-Oxooctanoyl-CoA (R04747, EC 2.3.1.16). Catalysed by acetyl-CoA acyltransferase: thlA.
Step 21: Hexanoyl-CoA => trans-Hex-2-enoyl-CoA. Reaction R04751. No gene is listed for this step.
Step 22: trans-Hex-2-enoyl-CoA <=> (S)-Hydroxyhexanoyl-CoA. Reaction R04749. No gene is listed for this step.
Step 23: (S)-Hydroxyhexanoyl-CoA <=> 3-Oxohexanoyl-CoA. (S)-Hydroxyhexanoyl-CoA + NAD+ <=> 3-Oxohexanoyl-CoA + NADH + H+ (R04748, EC 1.1.1.35). Catalysed by 3-hydroxyacyl-CoA dehydrogenase: SAMEA4384403_0205.
Step 24: 3-Oxohexanoyl-CoA <=> Butanoyl-CoA + Acetyl-CoA. Acetyl-CoA + Butanoyl-CoA <=> CoA + 3-Oxohexanoyl-CoA (R01177, EC 2.3.1.16). Catalysed by acetyl-CoA acyltransferase: thlA.
Step 25: Butanoyl-CoA => Crotonoyl-CoA. Reaction R01175. No gene is listed for this step.
Step 26: Crotonoyl-CoA <=> (S)-3-Hydroxybutanoyl-CoA. (S)-3-Hydroxybutanoyl-CoA <=> Crotonoyl-CoA + H2O (R03026, EC 4.2.1.17). Catalysed by enoyl-CoA hydratase: menB_1.
Step 27: (S)-3-Hydroxybutanoyl-CoA <=> Acetoacetyl-CoA. (S)-3-Hydroxybutanoyl-CoA + NAD+ <=> Acetoacetyl-CoA + NADH + H+ (R01975, EC 1.1.1.35). Catalysed by 3-hydroxyacyl-CoA dehydrogenase: SAMEA4384403_0205.
Step 28: Acetoacetyl-CoA <=> Acetyl-CoA. 2 Acetyl-CoA <=> CoA + Acetoacetyl-CoA (R00238, EC 2.3.1.16). Catalysed by acetyl-CoA acyltransferase: thlA.

## Further reactions
* Hexadecanoic acid <=> Palmitoyl-CoA. ATP + Hexadecanoic acid + CoA <=> AMP + Palmitoyl-CoA + Diphosphate (R01280, EC 6.2.1.3). Catalysed by long-chain-fatty-acid---CoA ligase: fadD (SAMEA4384403_0203).
* Glutaryl-CoA => Crotonoyl-CoA. Glutaryl-CoA + FAD <=> FADH2 + Crotonoyl-CoA + CO2 (R02487, EC 1.3.8.6). Catalysed by glutaryl-CoA dehydrogenase: SAMEA4384403_0204.
* Primary alcohol <=> Aldehyde. Primary alcohol + NAD+ <=> Aldehyde + NADH + H+ (R00623, EC 1.1.1.1). Catalysed by alcohol dehydrogenase, propanol-preferring: adh1 (SAMEA4384403_0271).
* Aldehyde <=> Fatty acid. Aldehyde + NAD+ + H2O <=> Fatty acid + NADH + H+ (R00631, EC 1.2.1.3). Catalysed by aldehyde dehydrogenase (NAD+): SAMEA4384403_0632.

## Modules complete in this genome
* beta-Oxidation, acyl-CoA synthesis (M00086)
